MapMan bin: Enzyme classification
Species: Durio zibethinus
Database: MapMan bin assignment (PLAZA 5.0)
Identifier: 50
Child terms with annotated genes: Enzyme classification > EC_1 oxidoreductases (588); Enzyme classification > EC_2 transferases (667); Enzyme classification > EC_3 hydrolases (269); Enzyme classification > EC_4 lyases (32); Enzyme classification > EC_5 isomerases (17); Enzyme classification > EC_6 ligases (8)

Enzyme classification > EC_1 oxidoreductases (588):
Duzib025G0007, Duzib041G0173, Duzib041G0232, Duzib041G0481, Duzib041G0601, Duzib041G0634, Duzib041G0658, Duzib041G0693, Duzib041G0716, Duzib041G0757, Duzib052G0077, Duzib052G0161, Duzib052G0210, Duzib052G0309, Duzib052G0313, Duzib052G0338, Duzib052G0395, Duzib052G0418, Duzib052G0680, Duzib052G0707, Duzib052G0729, Duzib052G0761, Duzib052G0767, Duzib052G0847, Duzib052G1019,
Duzib052G1147, Duzib052G1159, Duzib052G1166, Duzib068G0084, Duzib068G0243, Duzib068G0275, Duzib068G0288, Duzib068G0338, Duzib068G0341, Duzib068G0397, Duzib068G0526, Duzib068G0577, Duzib068G0708, Duzib068G0890, Duzib068G0949, Duzib068G0969, Duzib068G1004, Duzib068G1068, Duzib068G1141, Duzib068G1168, Duzib068G1192, Duzib068G1225, Duzib068G1226, Duzib068G1283, Duzib068G1463,
Duzib083G0001, Duzib083G0006, Duzib084G0066, Duzib084G0129, Duzib084G0220, Duzib084G0305, Duzib084G0312, Duzib084G0376, Duzib084G0595, Duzib084G0681, Duzib084G0705, Duzib084G0797, Duzib084G0837, Duzib084G1041, Duzib084G1071, Duzib084G1149, Duzib084G1188, Duzib084G1356, Duzib084G1390, Duzib084G1393, Duzib090G0001, Duzib093G0031, Duzib093G0062, Duzib093G0131, Duzib093G0203,
Duzib093G0218, Duzib093G0295, Duzib093G0343, Duzib093G0389, Duzib093G0497, Duzib093G0590, Duzib093G0641, Duzib093G0645, Duzib093G0698, Duzib093G0793, Duzib093G0880, Duzib093G0887, Duzib093G0903, Duzib093G0946, Duzib093G0990, Duzib093G0993, Duzib093G1021, Duzib093G1031, Duzib093G1082, Duzib093G1093, Duzib093G1163, Duzib093G1228, Duzib093G1304, Duzib093G1360, Duzib093G1379,
Duzib093G1435, Duzib093G1497, Duzib093G1586, Duzib093G1708, Duzib093G1745, Duzib093G1805, Duzib093G1853, Duzib093G1855, Duzib093G1887, Duzib093G1891, Duzib093G1922, Duzib093G2057, Duzib093G2079, Duzib093G2251, Duzib106G0049, Duzib106G0167, Duzib106G0457, Duzib106G0501, Duzib106G0794, Duzib106G0852, Duzib106G1097, Duzib106G1186, Duzib106G1295, Duzib106G1344, Duzib106G1359,
Duzib106G1505, Duzib106G1542, Duzib106G1621, Duzib106G1657, Duzib106G1661, Duzib106G1709, Duzib106G1743, Duzib106G1823, Duzib106G1863, Duzib106G1910, Duzib106G1932, Duzib106G2064, Duzib106G2079, Duzib114G0125, Duzib114G0337, Duzib114G0465, Duzib114G0629, Duzib114G0698, Duzib114G0759, Duzib114G0788, Duzib114G0964, Duzib114G0980, Duzib114G1056, Duzib116G0001, Duzib116G0054,
Duzib116G0365, Duzib116G0417, Duzib116G0447, Duzib116G0498, Duzib116G0533, Duzib116G0543, Duzib116G0589, Duzib116G0624, Duzib116G0642, Duzib116G0648, Duzib116G0824, Duzib116G0848, Duzib116G0897, Duzib116G0913, Duzib116G0956, Duzib128G0007, Duzib128G0057, Duzib128G0175, Duzib128G0473, Duzib128G0617, Duzib128G0742, Duzib128G0756, Duzib128G0916, Duzib128G0928, Duzib128G0970,
Duzib128G1319, Duzib128G1438, Duzib128G1451, Duzib128G1719, Duzib132G0038, Duzib132G0115, Duzib132G0226, Duzib132G0317, Duzib132G0325, Duzib132G0344, Duzib132G0355, Duzib132G0415, Duzib132G0583, Duzib132G0789, Duzib132G1025, Duzib132G1155, Duzib132G1160, Duzib133G0185, Duzib133G0266, Duzib133G0297, Duzib133G0309, Duzib133G0369, Duzib133G0384, Duzib133G0450, Duzib133G0557,
Duzib133G0583, Duzib133G0984, Duzib133G1014, Duzib133G1026, Duzib133G1133, Duzib133G1207, Duzib133G1279, Duzib133G1305, Duzib133G1360, Duzib133G1365, Duzib133G1473, Duzib133G1483, Duzib133G1525, Duzib133G1553, Duzib133G1559, Duzib133G1566, Duzib138G0096, Duzib138G0123, Duzib138G0179, Duzib138G0359, Duzib138G0427, Duzib138G0622, Duzib138G0633, Duzib138G0666, Duzib138G0680,
Duzib138G0733, Duzib138G0924, Duzib138G1140, Duzib138G1210, Duzib138G1277, Duzib138G1379, Duzib138G1456, Duzib138G1506, Duzib138G1689, Duzib138G1751, Duzib138G1772, Duzib138G1861, Duzib147G0079, Duzib147G0318, Duzib147G0360, Duzib147G0398, Duzib147G0509, Duzib147G0574, Duzib147G0582, Duzib147G0617, Duzib147G0773, Duzib147G0790, Duzib147G0841, Duzib147G0928, Duzib147G0931,
Duzib147G0958, Duzib147G1065, Duzib147G1136, Duzib147G1208, Duzib147G1332, Duzib147G1441, Duzib147G1452, Duzib147G1490, Duzib147G1610, Duzib147G1619, Duzib147G1689, Duzib150G0077, Duzib150G0096, Duzib150G0356, Duzib150G0417, Duzib150G0435, Duzib150G0675, Duzib150G0692, Duzib150G0740, Duzib150G0951, Duzib151G0095, Duzib151G0122, Duzib151G0182, Duzib151G0375, Duzib151G0408,
Duzib151G0417, Duzib151G0418, Duzib151G0467, Duzib151G0507, Duzib151G0514, Duzib151G0536, Duzib151G0698, Duzib151G0744, Duzib151G0846, Duzib151G0952, Duzib151G0953, Duzib151G1048, Duzib151G1085, Duzib151G1089, Duzib151G1195, Duzib160G0161, Duzib160G0211, Duzib160G0360, Duzib160G0384, Duzib160G0393, Duzib160G0467, Duzib160G0648, Duzib160G0767, Duzib160G0812, Duzib160G0855,
Duzib160G0924, Duzib168G0108, Duzib168G0169, Duzib168G0235, Duzib168G0266, Duzib168G0469, Duzib168G0522, Duzib168G0572, Duzib168G0585, Duzib168G0622, Duzib168G0644, Duzib168G0846, Duzib168G0863, Duzib168G1010, Duzib168G1094, Duzib168G1176, Duzib168G1195, Duzib168G1266, Duzib168G1272, Duzib168G1308, Duzib168G1507, Duzib168G1810, Duzib168G1972, Duzib168G2003, Duzib168G2138,
Duzib168G2160, Duzib168G2282, Duzib170G0451, Duzib170G0454, Duzib170G0464, Duzib170G0506, Duzib170G0718, Duzib170G0874, Duzib170G1074, Duzib170G1099, Duzib175G0011, Duzib177G0110, Duzib177G0195, Duzib177G0205, Duzib177G0251, Duzib177G0271, Duzib177G0306, Duzib177G0311, Duzib177G0373, Duzib177G0397, Duzib177G0447, Duzib177G0498, Duzib177G0514, Duzib177G0693, Duzib177G0801,
Duzib177G1031, Duzib177G1197, Duzib182G0005, Duzib187G0170, Duzib187G0670, Duzib187G0837, Duzib187G0884, Duzib187G1042, Duzib187G1259, Duzib187G1523, Duzib187G1604, Duzib187G1636, Duzib187G1775, Duzib187G1919, Duzib192G0095, Duzib192G0112, Duzib192G0139, Duzib192G0181, Duzib192G0185, Duzib192G0224, Duzib192G0259, Duzib192G0292, Duzib192G0328, Duzib192G0440, Duzib192G0457,
Duzib192G0601, Duzib192G0677, Duzib192G0751, Duzib192G0798, Duzib192G0816, Duzib192G0941, Duzib192G0950, Duzib192G0990, Duzib205G0002, Duzib205G0053, Duzib205G0063, Duzib205G0181, Duzib205G0272, Duzib205G0374, Duzib205G0375, Duzib205G0445, Duzib205G0464, Duzib205G0569, Duzib205G0617, Duzib205G0655, Duzib205G0658, Duzib205G0716, Duzib205G0758, Duzib205G0802, Duzib205G0835,
Duzib205G0881, Duzib205G0959, Duzib205G1029, Duzib205G1167, Duzib205G1236, Duzib205G1333, Duzib205G1352, Duzib205G1494, Duzib205G1503, Duzib205G1558, Duzib205G1579, Duzib205G1600, Duzib205G1617, Duzib205G1632, Duzib205G1641, Duzib205G1683, Duzib205G1790, Duzib205G1901, Duzib205G1957, Duzib205G2013, Duzib205G2014, Duzib205G2051, Duzib211G0035, Duzib211G0106, Duzib211G0153,
Duzib211G0216, Duzib211G0296, Duzib211G0481, Duzib212G0175, Duzib212G0293, Duzib212G0308, Duzib212G0441, Duzib212G0449, Duzib212G0586, Duzib212G0680, Duzib212G0743, Duzib212G0812, Duzib212G1002, Duzib212G1046, Duzib213G0132, Duzib213G0268, Duzib213G0369, Duzib213G0516, Duzib213G0613, Duzib213G0621, Duzib213G0632, Duzib213G0663, Duzib213G0709, Duzib213G0776, Duzib213G0797,
Duzib213G0876, Duzib213G0889, Duzib235G0044, Duzib235G0207, Duzib235G0215, Duzib235G0253, Duzib235G0310, Duzib235G0338, Duzib235G0422, Duzib235G0471, Duzib235G0477, Duzib235G0688, Duzib235G0700, Duzib235G0725, Duzib235G0744, Duzib235G0785, Duzib235G0797, Duzib235G0822, Duzib235G0983, Duzib235G1091, Duzib235G1149, Duzib235G1220, Duzib235G1334, Duzib235G1427, Duzib235G1508,
Duzib235G1513, Duzib235G1520, Duzib248G0066, Duzib248G0080, Duzib248G0133, Duzib248G0215, Duzib248G0250, Duzib248G0271, Duzib248G0283, Duzib248G0465, Duzib248G0563, Duzib248G0564, Duzib248G0665, Duzib248G0710, Duzib248G0745, Duzib248G0753, Duzib248G0758, Duzib248G0772, Duzib248G0820, Duzib248G0838, Duzib248G0850, Duzib248G0865, Duzib248G0894, Duzib248G1001, Duzib248G1040,
Duzib248G1207, Duzib248G1221, Duzib248G1258, Duzib248G1366, Duzib248G1398, Duzib248G1425, Duzib248G1463, Duzib248G1543, Duzib248G1550, Duzib248G1673, Duzib251G0088, Duzib251G0157, Duzib251G0208, Duzib251G0213, Duzib251G0256, Duzib251G0268, Duzib251G0282, Duzib251G0284, Duzib251G0300, Duzib251G0338, Duzib251G0370, Duzib251G0430, Duzib251G0480, Duzib251G0492, Duzib251G0495,
Duzib251G0583, Duzib251G0600, Duzib251G0607, Duzib251G0724, Duzib251G0758, Duzib251G0807, Duzib251G0854, Duzib251G0866, Duzib264G0233, Duzib264G0263, Duzib264G0329, Duzib264G0345, Duzib264G0407, Duzib264G0409, Duzib264G0411, Duzib264G0435, Duzib264G0499, Duzib264G0567, Duzib264G0599, Duzib264G0633, Duzib264G0720, Duzib264G0724, Duzib264G0781, Duzib264G0829, Duzib264G0834,
Duzib264G1080, Duzib264G1116, Duzib264G1127, Duzib264G1143, Duzib264G1144, Duzib264G1156, Duzib268G0013, Duzib268G0225, Duzib268G0347, Duzib268G0422, Duzib268G0449, Duzib268G0496, Duzib268G0521, Duzib268G0565, Duzib268G0570, Duzib268G0658, Duzib268G0670, Duzib268G0729, Duzib268G0754, Duzib268G0801, Duzib268G0890, Duzib268G0915, Duzib268G0936, Duzib268G0952, Duzib268G1010,
Duzib268G1110, Duzib268G1114, Duzib268G1132, Duzib268G1194, Duzib268G1237, Duzib268G1445, Duzib268G1594, Duzib268G1683, Duzib268G1686, Duzib268G1732, Duzib268G1746, Duzib268G1783, Duzib268G1809

Enzyme classification > EC_2 transferases (667):
Duzib006G0001, Duzib020G0003, Duzib023G0001, Duzib030G0001, Duzib036G0002, Duzib041G0125, Duzib041G0207, Duzib041G0400, Duzib041G0465, Duzib041G0529, Duzib041G0551, Duzib041G0552, Duzib041G0746, Duzib041G0783, Duzib048G0002, Duzib052G0035, Duzib052G0207, Duzib052G0214, Duzib052G0468, Duzib052G0604, Duzib052G0606, Duzib052G0685, Duzib052G0933, Duzib057G0004, Duzib057G0005,
Duzib067G0002, Duzib068G0086, Duzib068G0170, Duzib068G0316, Duzib068G0343, Duzib068G0350, Duzib068G0474, Duzib068G0497, Duzib068G0555, Duzib068G0556, Duzib068G0557, Duzib068G0646, Duzib068G0727, Duzib068G0810, Duzib068G0854, Duzib068G1355, Duzib068G1357, Duzib080G0002, Duzib084G0133, Duzib084G0197, Duzib084G0217, Duzib084G0343, Duzib084G0431, Duzib084G0555, Duzib084G0600,
Duzib084G0735, Duzib084G0806, Duzib084G0901, Duzib084G1123, Duzib084G1326, Duzib084G1419, Duzib093G0072, Duzib093G0121, Duzib093G0264, Duzib093G0300, Duzib093G0384, Duzib093G0414, Duzib093G0541, Duzib093G0703, Duzib093G0729, Duzib093G0738, Duzib093G0943, Duzib093G1012, Duzib093G1103, Duzib093G1122, Duzib093G1188, Duzib093G1601, Duzib093G1611, Duzib093G1660, Duzib093G1709,
Duzib093G1746, Duzib093G1989, Duzib093G2027, Duzib093G2053, Duzib106G0010, Duzib106G0043, Duzib106G0181, Duzib106G0182, Duzib106G0234, Duzib106G0280, Duzib106G0284, Duzib106G0394, Duzib106G0474, Duzib106G0510, Duzib106G0528, Duzib106G0570, Duzib106G0594, Duzib106G0596, Duzib106G0597, Duzib106G0598, Duzib106G0612, Duzib106G0649, Duzib106G0658, Duzib106G0682, Duzib106G0777,
Duzib106G0811, Duzib106G0857, Duzib106G0924, Duzib106G0938, Duzib106G1012, Duzib106G1034, Duzib106G1053, Duzib106G1091, Duzib106G1147, Duzib106G1365, Duzib106G1399, Duzib106G1402, Duzib106G1540, Duzib106G1541, Duzib106G1545, Duzib106G1638, Duzib106G1744, Duzib106G1792, Duzib106G1821, Duzib106G1886, Duzib106G1938, Duzib106G1980, Duzib114G0039, Duzib114G0045, Duzib114G0135,
Duzib114G0141, Duzib114G0143, Duzib114G0161, Duzib114G0173, Duzib114G0183, Duzib114G0209, Duzib114G0255, Duzib114G0292, Duzib114G0359, Duzib114G0415, Duzib114G0441, Duzib114G0446, Duzib114G0477, Duzib114G0522, Duzib114G0548, Duzib114G0558, Duzib114G0606, Duzib114G0637, Duzib114G0675, Duzib114G0682, Duzib114G0751, Duzib114G0773, Duzib114G0796, Duzib114G0809, Duzib114G0829,
Duzib114G0837, Duzib114G0891, Duzib114G0912, Duzib114G0951, Duzib114G0958, Duzib114G0968, Duzib114G1019, Duzib114G1025, Duzib115G0007, Duzib116G0144, Duzib116G0202, Duzib116G0265, Duzib116G0289, Duzib116G0330, Duzib116G0367, Duzib116G0783, Duzib116G0788, Duzib116G0796, Duzib116G0827, Duzib116G0910, Duzib128G0006, Duzib128G0054, Duzib128G0164, Duzib128G0249, Duzib128G0322,
Duzib128G0458, Duzib128G0501, Duzib128G0544, Duzib128G0691, Duzib128G0724, Duzib128G0796, Duzib128G0827, Duzib128G0877, Duzib128G1050, Duzib128G1051, Duzib128G1101, Duzib128G1177, Duzib128G1202, Duzib128G1228, Duzib128G1266, Duzib128G1457, Duzib128G1481, Duzib128G1490, Duzib128G1538, Duzib128G1612, Duzib128G1794, Duzib128G1902, Duzib128G1924, Duzib128G2028, Duzib128G2036,
Duzib128G2056, Duzib132G0064, Duzib132G0077, Duzib132G0134, Duzib132G0215, Duzib132G0271, Duzib132G0311, Duzib132G0481, Duzib132G0590, Duzib132G0701, Duzib132G0731, Duzib132G0950, Duzib132G0977, Duzib132G1013, Duzib132G1091, Duzib132G1114, Duzib132G1138, Duzib132G1215, Duzib132G1242, Duzib133G0066, Duzib133G0110, Duzib133G0126, Duzib133G0146, Duzib133G0152, Duzib133G0207,
Duzib133G0209, Duzib133G0230, Duzib133G0247, Duzib133G0361, Duzib133G0372, Duzib133G0441, Duzib133G0454, Duzib133G0558, Duzib133G0576, Duzib133G0597, Duzib133G0605, Duzib133G0658, Duzib133G0738, Duzib133G0769, Duzib133G0845, Duzib133G0873, Duzib133G0903, Duzib133G0940, Duzib133G0985, Duzib133G1115, Duzib133G1141, Duzib133G1222, Duzib133G1266, Duzib133G1428, Duzib133G1465,
Duzib133G1469, Duzib133G1489, Duzib133G1547, Duzib138G0018, Duzib138G0067, Duzib138G0101, Duzib138G0241, Duzib138G0337, Duzib138G0362, Duzib138G0390, Duzib138G0429, Duzib138G0561, Duzib138G0569, Duzib138G0615, Duzib138G0689, Duzib138G0693, Duzib138G0730, Duzib138G0782, Duzib138G0784, Duzib138G0815, Duzib138G0821, Duzib138G0859, Duzib138G1107, Duzib138G1149, Duzib138G1150,
Duzib138G1159, Duzib138G1258, Duzib138G1294, Duzib138G1371, Duzib138G1440, Duzib138G1490, Duzib138G1555, Duzib138G1588, Duzib138G1594, Duzib138G1715, Duzib138G1871, Duzib138G1877, Duzib139G0001, Duzib139G0003, Duzib147G0015, Duzib147G0042, Duzib147G0067, Duzib147G0071, Duzib147G0072, Duzib147G0084, Duzib147G0124, Duzib147G0182, Duzib147G0284, Duzib147G0295, Duzib147G0330,
Duzib147G0389, Duzib147G0659, Duzib147G0696, Duzib147G0724, Duzib147G0729, Duzib147G0847, Duzib147G0881, Duzib147G0984, Duzib147G1003, Duzib147G1067, Duzib147G1104, Duzib147G1153, Duzib147G1174, Duzib147G1238, Duzib147G1314, Duzib147G1346, Duzib147G1354, Duzib147G1387, Duzib147G1440, Duzib147G1499, Duzib147G1642, Duzib147G1677, Duzib150G0028, Duzib150G0030, Duzib150G0114,
Duzib150G0142, Duzib150G0194, Duzib150G0223, Duzib150G0433, Duzib150G0523, Duzib150G0580, Duzib150G0597, Duzib150G0669, Duzib150G0724, Duzib150G0822, Duzib150G0938, Duzib150G1136, Duzib150G1225, Duzib150G1292, Duzib150G1347, Duzib150G1407, Duzib150G1442, Duzib150G1514, Duzib150G1528, Duzib150G1553, Duzib151G0001, Duzib151G0112, Duzib151G0154, Duzib151G0211, Duzib151G0271,
Duzib151G0356, Duzib151G0359, Duzib151G0465, Duzib151G0657, Duzib151G0659, Duzib151G0678, Duzib151G0950, Duzib151G1162, Duzib160G0002, Duzib160G0027, Duzib160G0095, Duzib160G0100, Duzib160G0177, Duzib160G0473, Duzib160G0544, Duzib160G0618, Duzib160G0732, Duzib160G0779, Duzib160G0834, Duzib160G0889, Duzib160G0905, Duzib160G0906, Duzib168G0126, Duzib168G0157, Duzib168G0221,
Duzib168G0269, Duzib168G0323, Duzib168G0377, Duzib168G0408, Duzib168G0451, Duzib168G0457, Duzib168G0458, Duzib168G0593, Duzib168G0653, Duzib168G0666, Duzib168G0771, Duzib168G0915, Duzib168G0930, Duzib168G0943, Duzib168G0992, Duzib168G1044, Duzib168G1153, Duzib168G1166, Duzib168G1174, Duzib168G1461, Duzib168G1497, Duzib168G1595, Duzib168G1655, Duzib168G1678, Duzib168G1718,
Duzib168G1807, Duzib168G2202, Duzib168G2253, Duzib168G2303, Duzib168G2360, Duzib170G0011, Duzib170G0193, Duzib170G0354, Duzib170G0700, Duzib170G0766, Duzib170G0823, Duzib170G0824, Duzib170G0889, Duzib170G0922, Duzib170G0948, Duzib170G0993, Duzib170G1041, Duzib170G1046, Duzib170G1066, Duzib170G1150, Duzib177G0096, Duzib177G0208, Duzib177G0286, Duzib177G0316, Duzib177G0374,
Duzib177G0383, Duzib177G0420, Duzib177G0787, Duzib177G0883, Duzib177G0897, Duzib177G0998, Duzib177G1028, Duzib177G1210, Duzib177G1216, Duzib179G0003, Duzib179G0005, Duzib187G0255, Duzib187G0313, Duzib187G0325, Duzib187G0359, Duzib187G0367, Duzib187G0405, Duzib187G0473, Duzib187G0560, Duzib187G0710, Duzib187G0711, Duzib187G0725, Duzib187G0731, Duzib187G0753, Duzib187G0786,
Duzib187G0821, Duzib187G0875, Duzib187G0906, Duzib187G0931, Duzib187G1068, Duzib187G1073, Duzib187G1180, Duzib187G1210, Duzib187G1341, Duzib187G1542, Duzib187G1748, Duzib187G1852, Duzib187G1882, Duzib192G0058, Duzib192G0265, Duzib192G0356, Duzib192G0450, Duzib192G0555, Duzib192G0561, Duzib192G0750, Duzib192G0752, Duzib192G0790, Duzib192G0882, Duzib192G1017, Duzib192G1037,
Duzib205G0047, Duzib205G0069, Duzib205G0078, Duzib205G0113, Duzib205G0117, Duzib205G0187, Duzib205G0283, Duzib205G0290, Duzib205G0296, Duzib205G0354, Duzib205G0387, Duzib205G0446, Duzib205G0559, Duzib205G0566, Duzib205G0607, Duzib205G0870, Duzib205G1071, Duzib205G1111, Duzib205G1560, Duzib205G1619, Duzib205G1623, Duzib205G1626, Duzib205G1833, Duzib205G1916, Duzib205G2000,
Duzib205G2012, Duzib205G2018, Duzib205G2068, Duzib205G2072, Duzib211G0145, Duzib212G0044, Duzib212G0058, Duzib212G0121, Duzib212G0146, Duzib212G0166, Duzib212G0432, Duzib212G0463, Duzib212G0730, Duzib213G0019, Duzib213G0103, Duzib213G0166, Duzib213G0262, Duzib213G0294, Duzib213G0356, Duzib213G0381, Duzib213G0415, Duzib213G0429, Duzib213G0458, Duzib213G0487, Duzib213G0523,
Duzib213G0541, Duzib213G0547, Duzib213G0554, Duzib213G0585, Duzib213G0625, Duzib213G0650, Duzib213G0676, Duzib213G0796, Duzib213G0808, Duzib213G0815, Duzib213G0901, Duzib213G1049, Duzib213G1092, Duzib219G0001, Duzib220G0001, Duzib232G0001, Duzib235G0073, Duzib235G0204, Duzib235G0258, Duzib235G0263, Duzib235G0299, Duzib235G0315, Duzib235G0355, Duzib235G0359, Duzib235G0410,
Duzib235G0624, Duzib235G0661, Duzib235G0687, Duzib235G0747, Duzib235G0765, Duzib235G0790, Duzib235G0840, Duzib235G0924, Duzib235G0990, Duzib235G1113, Duzib235G1185, Duzib235G1276, Duzib235G1284, Duzib235G1363, Duzib235G1432, Duzib235G1494, Duzib235G1538, Duzib248G0056, Duzib248G0101, Duzib248G0134, Duzib248G0274, Duzib248G0275, Duzib248G0530, Duzib248G0560, Duzib248G0591,
Duzib248G0660, Duzib248G0748, Duzib248G0805, Duzib248G0833, Duzib248G1174, Duzib248G1206, Duzib248G1369, Duzib248G1378, Duzib248G1512, Duzib248G1613, Duzib248G1614, Duzib248G1663, Duzib248G1670, Duzib248G1676, Duzib251G0090, Duzib251G0095, Duzib251G0111, Duzib251G0288, Duzib251G0294, Duzib251G0542, Duzib251G0572, Duzib251G0587, Duzib251G0629, Duzib251G0674, Duzib251G0688,
Duzib251G0719, Duzib251G0894, Duzib259G0001, Duzib259G0003, Duzib264G0032, Duzib264G0085, Duzib264G0131, Duzib264G0200, Duzib264G0208, Duzib264G0218, Duzib264G0222, Duzib264G0278, Duzib264G0283, Duzib264G0332, Duzib264G0374, Duzib264G0422, Duzib264G0459, Duzib264G0524, Duzib264G0539, Duzib264G0709, Duzib264G0755, Duzib264G0857, Duzib264G0883, Duzib264G0896, Duzib264G1050,
Duzib264G1078, Duzib264G1129, Duzib264G1190, Duzib264G1225, Duzib264G1231, Duzib264G1286, Duzib268G0060, Duzib268G0067, Duzib268G0121, Duzib268G0206, Duzib268G0234, Duzib268G0237, Duzib268G0269, Duzib268G0273, Duzib268G0309, Duzib268G0357, Duzib268G0423, Duzib268G0566, Duzib268G0816, Duzib268G0829, Duzib268G0990, Duzib268G1036, Duzib268G1089, Duzib268G1151, Duzib268G1308,
Duzib268G1330, Duzib268G1340, Duzib268G1344, Duzib268G1396, Duzib268G1490, Duzib268G1518, Duzib268G1618, Duzib268G1621, Duzib268G1630, Duzib268G1652, Duzib268G1716, Duzib268G1759, Duzib268G1761, Duzib268G1776, Duzib268G1813, Duzib268G1855, Duzib276G0001

Enzyme classification > EC_3 hydrolases (269):
Duzib026G0001, Duzib041G0129, Duzib041G0145, Duzib041G0485, Duzib041G0761, Duzib052G0068, Duzib052G0288, Duzib052G0470, Duzib052G0791, Duzib060G0002, Duzib060G0004, Duzib068G0237, Duzib068G0406, Duzib068G0510, Duzib068G0578, Duzib068G0654, Duzib068G0672, Duzib068G1031, Duzib068G1179, Duzib068G1213, Duzib068G1281, Duzib068G1320, Duzib071G0002, Duzib084G0053, Duzib084G0424,
Duzib084G0450, Duzib084G0688, Duzib084G0992, Duzib084G1127, Duzib086G0003, Duzib093G0030, Duzib093G0182, Duzib093G0234, Duzib093G0519, Duzib093G0892, Duzib093G1298, Duzib093G1317, Duzib093G1846, Duzib106G0261, Duzib106G0264, Duzib106G0706, Duzib106G1698, Duzib106G1815, Duzib106G2070, Duzib114G0064, Duzib114G0082, Duzib114G0571, Duzib114G1016, Duzib116G0010, Duzib116G0185,
Duzib116G0431, Duzib116G0855, Duzib125G0005, Duzib128G0122, Duzib128G0140, Duzib128G0231, Duzib128G0242, Duzib128G0306, Duzib128G0335, Duzib128G0480, Duzib128G0560, Duzib128G0730, Duzib128G1216, Duzib128G1622, Duzib128G1728, Duzib128G1881, Duzib128G1950, Duzib128G2053, Duzib132G0153, Duzib132G0469, Duzib132G0497, Duzib132G0505, Duzib132G0726, Duzib133G0359, Duzib133G0511,
Duzib133G0527, Duzib133G0530, Duzib133G0615, Duzib133G0993, Duzib133G1033, Duzib133G1319, Duzib133G1364, Duzib133G1413, Duzib133G1432, Duzib133G1510, Duzib133G1541, Duzib138G0009, Duzib138G0115, Duzib138G0589, Duzib138G0619, Duzib138G0650, Duzib138G1018, Duzib138G1318, Duzib138G1351, Duzib138G1570, Duzib138G1766, Duzib138G1926, Duzib147G0180, Duzib147G0535, Duzib147G0787,
Duzib147G0926, Duzib147G0951, Duzib147G0972, Duzib147G1166, Duzib147G1425, Duzib147G1671, Duzib150G0015, Duzib150G0016, Duzib150G0285, Duzib150G0368, Duzib150G0384, Duzib150G0438, Duzib150G0724, Duzib150G0749, Duzib150G0942, Duzib150G0958, Duzib150G0975, Duzib150G1269, Duzib150G1360, Duzib150G1442, Duzib151G0005, Duzib151G0053, Duzib151G0076, Duzib151G0428, Duzib151G0487,
Duzib151G0767, Duzib151G0985, Duzib151G1074, Duzib151G1090, Duzib160G0261, Duzib160G0334, Duzib160G0378, Duzib160G0400, Duzib160G0458, Duzib160G0514, Duzib160G0781, Duzib162G0001, Duzib168G0106, Duzib168G0128, Duzib168G0171, Duzib168G0205, Duzib168G0323, Duzib168G0396, Duzib168G0451, Duzib168G0452, Duzib168G0507, Duzib168G0618, Duzib168G0627, Duzib168G0820, Duzib168G0832,
Duzib168G0873, Duzib168G0940, Duzib168G0992, Duzib168G1067, Duzib168G1335, Duzib168G1478, Duzib168G1498, Duzib168G1509, Duzib168G1526, Duzib168G1663, Duzib168G1950, Duzib168G1979, Duzib168G1991, Duzib168G2060, Duzib168G2088, Duzib168G2174, Duzib168G2267, Duzib168G2323, Duzib170G0688, Duzib170G0754, Duzib170G0911, Duzib170G0968, Duzib177G0053, Duzib177G0443, Duzib177G0626,
Duzib177G0673, Duzib177G0702, Duzib177G0711, Duzib177G0822, Duzib177G0842, Duzib177G0868, Duzib177G1108, Duzib177G1172, Duzib177G1200, Duzib185G0005, Duzib187G0531, Duzib187G0776, Duzib187G0865, Duzib187G1182, Duzib187G1237, Duzib187G1377, Duzib187G1413, Duzib187G1772, Duzib187G1784, Duzib192G0202, Duzib192G0423, Duzib192G0441, Duzib192G0734, Duzib192G0737, Duzib192G1013,
Duzib198G0001, Duzib205G0018, Duzib205G0293, Duzib205G0356, Duzib205G0647, Duzib205G0719, Duzib205G1089, Duzib205G1172, Duzib205G1256, Duzib205G1328, Duzib205G1428, Duzib205G1758, Duzib205G1838, Duzib205G1881, Duzib211G0030, Duzib211G0160, Duzib211G0212, Duzib211G0587, Duzib212G0040, Duzib212G0386, Duzib212G0660, Duzib212G0798, Duzib212G0952, Duzib213G0413, Duzib213G0735,
Duzib225G0002, Duzib233G0002, Duzib235G0036, Duzib235G0226, Duzib235G0485, Duzib235G0495, Duzib235G0759, Duzib235G0868, Duzib235G0929, Duzib235G0936, Duzib235G0947, Duzib235G0968, Duzib235G1029, Duzib235G1127, Duzib235G1440, Duzib235G1493, Duzib235G1497, Duzib237G0004, Duzib248G0027, Duzib248G0327, Duzib248G0377, Duzib248G0512, Duzib248G0596, Duzib248G0784, Duzib248G0836,
Duzib248G0976, Duzib248G1572, Duzib251G0331, Duzib251G0680, Duzib251G0845, Duzib251G0881, Duzib253G0005, Duzib264G0190, Duzib264G0201, Duzib264G0296, Duzib264G0375, Duzib264G0502, Duzib264G1178, Duzib264G1250, Duzib268G0475, Duzib268G1470, Duzib268G1546, Duzib268G1768, Duzib275G0001

Enzyme classification > EC_4 lyases (32):
Duzib068G1028 Duzib084G0719 Duzib093G1966 Duzib101G0002 Duzib106G0355 Duzib106G0600 Duzib106G1594 Duzib128G0487 Duzib128G0841 Duzib147G1164 Duzib150G1580 Duzib151G0018 Duzib151G1075 Duzib168G1866 Duzib168G1988 Duzib187G1347 Duzib192G0410 Duzib192G0600 Duzib205G0017 Duzib205G0673 Duzib205G0964 Duzib205G1374 Duzib212G0083 Duzib213G0094 Duzib213G0228
Duzib213G0254 Duzib213G0679 Duzib213G0970 Duzib235G1049 Duzib264G0060 Duzib264G0130 Duzib264G0589

Enzyme classification > EC_5 isomerases (17):
- Duzib034G0005
- Duzib052G0414
- Duzib106G1123
- Duzib114G0309
- Duzib116G0925
- Duzib128G0608
- Duzib128G1004
- Duzib133G1208
- Duzib138G1299
- Duzib151G0031
- Duzib151G0059
- Duzib151G0937
- Duzib168G1061
- Duzib168G1879
- Duzib205G1422
- Duzib212G0650
- Duzib251G0137

Enzyme classification > EC_6 ligases (8):
Duzib052G0023 Duzib068G0416 Duzib084G0630 Duzib128G1057 Duzib133G1293 Duzib138G1390 Duzib205G1533 Duzib248G1169
